One subsystem of EMBL GEMs Arthrobacter cupressi CGMCC 1 10783, a genome-scale metabolic model of Arthrobacter cupressi CGMCC 1 10783: 4 reactions and 1 gene.
The model file names no subsystems; reactions are grouped by the subsystem or pathway that their identifiers have in BiGG, VMH, KEGG or MetaCyc, so a group may be only a fragment of its pathway.

1. 3 Hydroxyacyl ACPCoA Transacylase
   (R)-3-Hydroxyhexanoyl-[acyl-carrier protein] + CoA <-> Acyl carrier protein + (R)-Hydroxyhexanoyl-CoA  (cytosol)

2. 3 Hydroxyacyl ACPCoA Transacylase
   (R)-3-Hydroxyoctanoyl-[acyl-carrier protein] + CoA <-> Acyl carrier protein + (R)-Hydroxyoctanoyl-CoA  (cytosol)

3. 3R  3 Hydroxyacyl CoANADP oxidoreductase, EC 1.1.1.36
   3-Oxooctanoyl-CoA + H+ + NADPH <-> NADP+ + (R)-Hydroxyoctanoyl-CoA  (cytosol)
   Genes: WP_074589551.1

4. 3R  3 Hydroxyacyl CoANADP oxidoreductase, EC 1.1.1.36
   3-Oxohexanoyl-CoA + H+ + NADPH <-> NADP+ + (R)-Hydroxyhexanoyl-CoA  (cytosol)
   Genes: WP_074589551.1

Subsystem: PHAs Metabolism